A KEGG organism pathway
Organism: Streptococcus infantarius subsp. infantarius (Prokaryotes > Bacteria > Bacilli > Streptococcus)
Derived from the reference map by orthology, which does not show that the pathway is active here.

[Reactions]
- L-Leucine <=> 4-Methyl-2-oxopentanoate. L-Leucine + 2-Oxoglutarate <=> 4-Methyl-2-oxopentanoate + L-Glutamate (R01090, EC 2.6.1.42). Catalysed by branched-chain amino acid aminotransferase: ilvE (Sinf_0744).
- Enzyme N6-(dihydrolipoyl)lysine => Enzyme N6-(lipoyl)lysine. Enzyme N6-(dihydrolipoyl)lysine + NAD+ <=> Enzyme N6-(lipoyl)lysine + NADH + H+ (R07618, EC 1.8.1.4). Catalysed by dihydrolipoyl dehydrogenase: Sinf_0851.
- Acetyl-CoA + Acetoacetyl-CoA => (S)-3-Hydroxy-3-methylglutaryl-CoA. (S)-3-Hydroxy-3-methylglutaryl-CoA + CoA <=> Acetyl-CoA + H2O + Acetoacetyl-CoA (R01978, EC 2.3.3.10). Catalysed by hydroxymethylglutaryl-CoA synthase: Sinf_1090.
- L-Valine <=> 3-Methyl-2-oxobutanoic acid. L-Valine + 2-Oxoglutarate <=> 3-Methyl-2-oxobutanoic acid + L-Glutamate (R01214, EC 2.6.1.42). Catalysed by branched-chain amino acid aminotransferase: ilvE.
- L-Isoleucine <=> (S)-3-Methyl-2-oxopentanoic acid. L-Isoleucine + 2-Oxoglutarate <=> (S)-3-Methyl-2-oxopentanoic acid + L-Glutamate (R02199, EC 2.6.1.42). Catalysed by branched-chain amino acid aminotransferase: ilvE.

Name of this pathway: Valine, leucine and isoleucine degradation - Streptococcus infantarius subsp. infantarius
KEGG pathway sif00280
Class: Metabolism > Amino acid metabolism
